# Glycine, serine and threonine metabolism - Conexivisphaera calida
KEGG pathway ccai00260
Organism: Conexivisphaera calida (Prokaryotes > Archaea > Nitrososphaerota > Conexivisphaera)
Projected from a reference pathway through KEGG orthologs, so not all of it need apply to this organism.
Class: Metabolism > Amino acid metabolism

Serine is derived from 3-phospho-D-glycerate, an intermediate of glycolysis, and glycine is derived from serine. Threonine is an essential amino acid, which animals cannot synthesize. In bacteria and plants, threonine is derived from aspartate.

[Threonine biosynthesis, aspartate => homoserine => threonine (module M00018, partly present)]
1. L-Aspartate => 4-Phospho-L-aspartate. ATP + L-Aspartate <=> ADP + 4-Phospho-L-aspartate (R00480, EC 2.7.2.4). Catalysed by aspartate kinase: NAS2_1105.
2. 4-Phospho-L-aspartate => L-Aspartate 4-semialdehyde. Reaction R02291. No gene is listed for this step.
3. L-Aspartate 4-semialdehyde <=> L-Homoserine. L-Homoserine + NAD+ <=> L-Aspartate 4-semialdehyde + NADH + H+ (R01773, EC 1.1.1.3). Catalysed by homoserine dehydrogenase: NAS2_1104. Alternatively: L-Homoserine + NADP+ <=> L-Aspartate 4-semialdehyde + NADPH + H+ (R01775, EC 1.1.1.3). Catalysed by homoserine dehydrogenase: NAS2_1104.
4. L-Homoserine => O-Phospho-L-homoserine. ATP + L-Homoserine <=> ADP + O-Phospho-L-homoserine (R01771, EC 2.7.1.39). Catalysed by homoserine kinase: NAS2_1142.
5. O-Phospho-L-homoserine => L-Threonine. O-Phospho-L-homoserine + H2O <=> L-Threonine + Orthophosphate (R01466, EC 4.2.3.1). Catalysed by threonine synthase: NAS2_0050, NAS2_0755, NAS2_0798, NAS2_0804, NAS2_1103.

[Serine biosynthesis, glycerate-3P => serine (module M00020, partly present)]
1. 3-Phospho-D-glycerate <=> 3-Phosphonooxypyruvate. 3-Phospho-D-glycerate + NAD+ <=> 3-Phosphonooxypyruvate + NADH + H+ (R01513, EC 1.1.1.95). Catalysed by D-3-phosphoglycerate dehydrogenase / 2-oxoglutarate reductase: NAS2_0285.
2. 3-Phosphonooxypyruvate <=> O-Phospho-L-serine. Reaction R04173. No gene is listed for this step.
3. O-Phospho-L-serine => L-Serine. O-Phospho-L-serine + H2O <=> L-Serine + Orthophosphate (R00582, EC 3.1.3.3). Catalysed by phosphoserine phosphatase: NAS2_1248.

[Further reactions]
L-Serine + L-Homocysteine => L-Cystathionine. L-Serine + L-Homocysteine <=> L-Cystathionine + H2O (R01290, EC 4.2.1.22). Catalysed by cysteine synthase / O-phosphoserine sulfhydrylase / cystathionine beta-synthase: NAS2_0810.
Dihydrolipoylprotein => Lipoylprotein. Dihydrolipoylprotein + NAD+ <=> Lipoylprotein + NADH + H+ (R03815, EC 1.8.1.4). Catalysed by dihydrolipoyl dehydrogenase: NAS2_0193.
Glycine <=> Glyoxylate. Glycine + 2-Oxoglutarate <=> Glyoxylate + L-Glutamate (R00372, EC 2.6.1.44). Catalysed by alanine-glyoxylate transaminase / serine-glyoxylate transaminase / serine-pyruvate transaminase: NAS2_0738.
L-Serine <=> Hydroxypyruvate. L-Serine + Pyruvate <=> Hydroxypyruvate + L-Alanine (R00585, EC 2.6.1.51). Catalysed by alanine-glyoxylate transaminase / serine-glyoxylate transaminase / serine-pyruvate transaminase: NAS2_0738.
L-Serine <=> Glycine. L-Serine + Glyoxylate <=> Hydroxypyruvate + Glycine (R00588, EC 2.6.1.45). Catalysed by alanine-glyoxylate transaminase / serine-glyoxylate transaminase / serine-pyruvate transaminase: NAS2_0738.
L-Serine => L-Cysteine. L-Serine + Hydrogen sulfide <=> L-Cysteine + H2O (R00891, EC 4.2.1.22). Catalysed by cysteine synthase / O-phosphoserine sulfhydrylase / cystathionine beta-synthase: NAS2_0810.
D-Glycerate => 2-Phospho-D-glycerate. D-Glycerate + ATP <=> 2-Phospho-D-glycerate + ADP (R08572, EC 2.7.1.165). Catalysed by glycerate 2-kinase: NAS2_0750.
2-Phospho-D-glycerate <=> 3-Phospho-D-glycerate (R01518, EC 5.4.2.12). Catalysed by 2,3-bisphosphoglycerate-independent phosphoglycerate mutase: NAS2_0489.

[Compounds on the reference map, across all species]
CO2; Ammonia; Pyruvate; Glycine; Glyoxylate; L-Aspartate; L-Serine; L-Tryptophan; L-Cysteine; Tetrahydrofolate; 2-Oxobutanoate; Choline; 5,10-Methylenetetrahydrofolate; Hydroxypyruvate; L-Threonine; 3-Phospho-D-glycerate; Sarcosine; D-Glycerate; L-Homoserine; Creatine; 5-Aminolevulinate; L-Aspartate 4-semialdehyde; Methylglyoxal; Betaine aldehyde; Guanidinoacetate; 2-Phospho-D-glycerate; Betaine; D-Serine; 1,3-Diaminopropane; O-Phospho-L-serine; N,N-Dimethylglycine; O-Phospho-L-homoserine; [Protein]-S8-aminomethyldihydrolipoyllysine; Aminoacetone; Lipoylprotein; L-Cystathionine; Phosphatidylserine; Dihydrolipoylprotein; 4-Phospho-L-aspartate; (R)-1-Aminopropan-2-ol; 3-Phosphonooxypyruvate; L-2,4-Diaminobutanoate; L-2-Amino-3-oxobutanoic acid; L-Allothreonine; Ectoine; N(gamma)-Acetyldiaminobutyrate; 5-Hydroxyectoine; N(alpha)-Acetyl-L-2,4-diaminobutyrate

[Related pathways]
Glycolysis / Gluconeogenesis; Citrate cycle (TCA cycle); Purine metabolism; Alanine, aspartate and glutamate metabolism; Cysteine and methionine metabolism; Valine, leucine and isoleucine biosynthesis; Lysine biosynthesis; Arginine and proline metabolism; Cyanoamino acid metabolism; D-Amino acid metabolism; Glycerophospholipid metabolism; Pyruvate metabolism; Glyoxylate and dicarboxylate metabolism; Propanoate metabolism; Methane metabolism; Porphyrin metabolism; Sulfur metabolism
